Gut microbiome atlas model msp_0984: Limonene and pinene degradation
Organism: unclassified Sutterellaceae (metagenomic species pangenome msp_0984)
4 reactions.
The model file names no subsystems; reactions are grouped by the subsystem or pathway that their identifiers have in BiGG, VMH, KEGG or MetaCyc, so a group may be only a fragment of its pathway.

- H2O + NAD + Perillaldehyde -> NADH + 2 H+ + Perillic acid in the cytosol. Aldehyde:NAD+ oxidoreductase (EC 1.2.1.3), no gene assigned.
- H2O + cis-2-Methyl-5-isopropylhexa-2,5-dienoyl-CoA <-> 3-Hydroxy-2,6-dimethyl-5-methylene-heptanoyl-CoA in the cytosol. cis-2-Methyl-5-isopropylhexa-2,5-dienoyl-CoA hydro-lyase (EC 4.2.1.17), no gene assigned.
- H2O + trans-2-Methyl-5-isopropylhexa-2,5-dienoyl-CoA <-> 3-Hydroxy-2,6-dimethyl-5-methylene-heptanoyl-CoA in the cytosol. trans-2-Methyl-5-isopropylhexa-2,5-dienoyl-CoA hydro-lyase (EC 4.2.1.17), no gene assigned.
- H2O + (4S,7R)-4-Isopropenyl-7-methyl-2-oxo-oxepanone -> (3S)-6-Hydroxy-3-isopropenyl-heptanoate in the cytosol. 4-isopropenyl-7-methyloxepan-2-one lactonohydrolase (EC 3.1.1.83), no gene assigned.